A KEGG organism pathway
Organism: Bombus fervidus (golden northern bumble bee)
Projected from a reference pathway through KEGG orthologs, so not all of it need apply to this organism.
Only part of this genome's gene assignments is listed here.

## Genes
Alpha-man-iib (139994946): alpha-mannosidase [K01191; EC 3.2.1.24]
Fuca (139996498): alpha-L-fucosidase [K01206; EC 3.2.1.51]
Lmanii (139990227): lysosomal alpha-mannosidase [K12311; EC 3.2.1.24]

The pathway described above: Other glycan degradation - Bombus fervidus (golden northern bumble bee)
KEGG pathway bfer00511
Class: Metabolism > Glycan biosynthesis and metabolism
